Riboflavin biosynthesis in Lacipirellula parvula

Class: Cofactor biosynthesis. Proteins placed by automatic annotation (unreviewed entries).

Sub-pathway: 2-hydroxy-3-oxobutyl phosphate from D-ribulose 5-phosphate
Step 1 of 1: 3,4-dihydroxy-2-butanone-4-phosphate synthase (EC 4.1.99.12); GTP cyclohydrolase II (EC 3.5.4.25). Genes: ribBA (PLANPX_0015, A0A5K7X7G8)
  D-ribulose 5-phosphate = (2S)-2-hydroxy-3-oxobutyl phosphate + formate + H(+) [RHEA:18457]
  GTP + 4 H2O = 2,5-diamino-6-hydroxy-4-(5-phosphoribosylamino)-pyrimidine + formate + 2 phosphate + 3 H(+) [RHEA:23704]

Sub-pathway: 5-amino-6-(D-ribitylamino)uracil from GTP
Step 2 of 4: diaminohydroxyphosphoribosylaminopyrimidine deaminase (EC 3.5.4.26); 5-amino-6-(5-phosphoribosylamino)uracil reductase (EC 1.1.1.193). Genes: PLANPX_1043 (A0A5K7X9J4)
  2,5-diamino-6-hydroxy-4-(5-phosphoribosylamino)-pyrimidine + H2O + H(+) = 5-amino-6-(5-phospho-D-ribosylamino)uracil + NH4(+) [RHEA:21868]
  5-amino-6-(5-phospho-D-ribitylamino)uracil + NADP(+) = 5-amino-6-(5-phospho-D-ribosylamino)uracil + NADPH + H(+) [RHEA:17845]

Sub-pathway: riboflavin from 2-hydroxy-3-oxobutyl phosphate and 5-amino-6-(D-ribitylamino)uracil
Step 1 of 2: 6,7-dimethyl-8-ribityllumazine synthase (EC 2.5.1.78). Genes: ribH (PLANPX_3194, A0A5K7XCA6)
  (2S)-2-hydroxy-3-oxobutyl phosphate + 5-amino-6-(D-ribitylamino)uracil = 6,7-dimethyl-8-(1-D-ribityl)lumazine + phosphate + 2 H2O + H(+) [RHEA:26152]
